Pathway: Ascorbate and aldarate metabolism - Desemzia incerta
KEGG pathway dinc00053
Organism: Desemzia incerta (Prokaryotes > Bacteria > Bacilli > Desemzia)
Genes are placed on KEGG's reference pathway by orthology. The organism may not use every step.
Class: Metabolism > Carbohydrate metabolism

Reactions:
UDP-glucose => UDP-glucuronate. UDP-glucose + H2O + 2 NAD+ <=> UDP-glucuronate + 2 NADH + 2 H+ (R00286, EC 1.1.1.22). Catalysed by UDPglucose 6-dehydrogenase: QNK01_04500, QNK01_10855.
beta-D-Glucuronoside => D-Glucuronate. H2O + beta-D-Glucuronoside <=> D-Glucuronate + Alcohol (R01478, EC 3.2.1.31). Catalysed by beta-glucuronidase: QNK01_06260.
D-Glucuronolactone <=> D-Glucarate. D-Glucuronolactone + NAD+ + 2 H2O <=> D-Glucarate + NADH + H+ (R02957, EC 1.2.1.3). Catalysed by aldehyde dehydrogenase (NAD+): QNK01_06860.
2,5-Dioxopentanoate <=> 2-Oxoglutarate. 2,5-Dioxopentanoate + NADP+ + H2O <=> 2-Oxoglutarate + NADPH + H+ (R00264, EC 1.2.1.3). Catalysed by aldehyde dehydrogenase (NAD+): QNK01_06860.

Modules complete in this genome:
UDP-GlcA/GalA biosynthesis, UDP-Glc => UDP-GlcA => UDP-GalA (M00999)
